Lysine metabolism in Providencia stuartii MRSN 2154
Subsystem of AGORA2 Providencia stuartii MRSN 2154, a genome-scale metabolic model of Providencia stuartii MRSN 2154, version 2.01. It holds 18 reactions and 23 genes.
Reactions are grouped by the subsystem they have in other AGORA2 strains.

1. Lysine biosynthesis AAA pathway 2/AcetylCoA to Lysine (ACCOALYS2)
   N2-Acetyl-L-aminoadipyl-delta-phosphate + NADPH → N2-Acetyl-L-aminoadipate semialdehyde + NADP+ + phosphate  (cytoplasm)
   Genes: asd [WP_004924086.1] or S70_RS10260 or WP_014656277.1

2. N2-(D-1-carboxylethyl)-L-lysine:NADP+ oxidoreductase (L-lysine-forming) (CELYSOR)
   H2O + Lysopine + NADP+ ⇌ H+ + L-lysine + NADPH + Pyruvate  (cytoplasm)
   Genes: proC [WP_014656680.1] or S70_RS05910

3. L-Lysine:NAD+ 6-oxidoreductase (deaminating) (LYS6OR)
   H2O + L-lysine + NAD+ ⇌ L-allysine + H+ + NADH + Ammonium  (cytoplasm)
   Genes: S70_RS18590

4. Lysine 2,3-aminomutase (EC 5.4.3.2) (LYSAM)
   L-lysine ⇌ (3S)-3,6-Diaminohexanoate  (cytoplasm)
   Genes: S70_RS13265

5. lysine decarboxylase (LYSDC), EC 4.1.1.18
   H+ + L-lysine → 1,5-Diaminopentane + CO2  (cytoplasm)
   Genes: adiA [WP_004923888.1] or speA [WP_004921992.1]

6. Lysine racemase (LYSR)
   L-lysine ⇌ D-lysine  (cytoplasm)
   Genes: S70_RS07565 or S70_RS02610

7. 4-hydroxy-tetrahydrodipicolinate synthase (4HTHDS)
   L-Aspartate 4-semialdehyde + Pyruvate ⇌ 4-hydroxy-tetrahydrodipicolinate + H2O + H+  (cytoplasm)
   Genes: 1157951.4.237.peg or 1157951.4.4049.peg

8. 4-hydroxy-tetrahydrodipicolinate reductase (4HTHDR)
   4-hydroxy-tetrahydrodipicolinate + H+ + NADH ⇌ H2O + NAD+ + 2,3,4,5-Tetrahydrodipicolinate  (cytoplasm)
   Genes: 1157951.4.1409.peg

9. tetrahydrodipicolinate succinylase (THDPS), EC 2.3.1.117
   H2O + Succinyl-CoA + 2,3,4,5-Tetrahydrodipicolinate → CoA + N-Succinyl-2-L-amino-6-oxoheptanedioate  (cytoplasm)
   Genes: 1157951.4.3021.peg

10. succinyldiaminopimelate transaminase (SDPTA), EC 2.6.1.17
   2-Oxoglutarate + N-Succinyl-LL-2,6-diaminoheptanedioate ⇌ L-glutamate + N-Succinyl-2-L-amino-6-oxoheptanedioate  (cytoplasm)
   Genes: 1157951.4.1754_8.peg

11. 2,5-Diaminohexanoate:NADP+ oxidoreductase (deaminating) (DAHNTOR)
   2,5-Diaminohexanoate + H2O + NADP+ ⇌ 2-Amino-5-oxohexanoate + H+ + NADPH + Ammonium  (cytoplasm)
   Genes: VQ573_RS05225 [WP_014656589.1]

12. 2,5-Diaminohexanoate:NAD+ oxidoreductase (deaminating) (DAHOR)
   2,5-Diaminohexanoate + H2O + NAD+ ⇌ 2-Amino-5-oxohexanoate + H+ + NADH + Ammonium  (cytoplasm)
   Genes: VQ573_RS05225 [WP_014656589.1]

13. N-acetyl-L,L-diaminopimelate deacetylase (DAPDA), EC 3.5.1.47
   H2O + N6-Acetyl-LL-2,6-diaminoheptanedioate ⇌ LL-2,6-Diaminoheptanedioate + Acetate  (cytoplasm)
   Genes: 1157951.4.2361_17.peg

14. diaminopimelate epimerase (DAPE), EC 5.1.1.7
   LL-2,6-Diaminoheptanedioate ⇌ meso-2,6-Diaminoheptanedioate  (cytoplasm)
   Genes: 1157951.4.1040.peg

15. diaminopimelate decarboxylase (DAPDC), EC 4.1.1.20
   meso-2,6-Diaminoheptanedioate + H+ → CO2 + L-lysine  (cytoplasm)
   Genes: 1157951.4.2972_22.peg or 1157951.4.357_21.peg

16. HMR 6975 (HMR_6975), EC 2.1.1.43
   S-Adenosyl-L-methionine + Peptidyl-L-lysine → Protein N6-Methyl-L-Lysine + S-Adenosyl-L-homocysteine  (cytoplasm)
   Genes: S70_RS02200

17. S-Adenosyl-L-Methionine:Cytochrome-C-L-Lysine N6-Methyltransferase (HMR_6976), EC 2.1.1.43
   Protein N6-Methyl-L-Lysine + S-Adenosyl-L-methionine → Protein N6,N6-dimethyl-L-lysine + S-Adenosyl-L-homocysteine  (cytoplasm)
   Genes: S70_RS02200

18. succinyl-diaminopimelate desuccinylase (SDPDS), EC 3.5.1.18
   H2O + N-Succinyl-LL-2,6-diaminoheptanedioate → LL-2,6-Diaminoheptanedioate + Succinate  (cytoplasm)
   Genes: 1157951.4.217.peg